A KEGG organism pathway
Organism: Roseovarius faecimaris (Prokaryotes > Bacteria > Alphaproteobacteria > Roseovarius)
Derived from the reference map by orthology, which does not show that the pathway is active here.

[Reactions]
  1D-myo-Inositol 3-phosphate => myo-Inositol. 1D-myo-Inositol 3-phosphate + H2O <=> myo-Inositol + Orthophosphate (R01187, EC 3.1.3.25). Catalysed by myo-inositol-1(or 4)-monophosphatase: EI983_04765, EI983_11930.
  Inositol 1-phosphate => myo-Inositol. Inositol 1-phosphate + H2O <=> myo-Inositol + Orthophosphate (R01185, EC 3.1.3.25). Catalysed by myo-inositol-1(or 4)-monophosphatase: EI983_04765, EI983_11930.
  3-Oxopropanoate => Acetyl-CoA. 3-Oxopropanoate + CoA + NAD+ <=> Acetyl-CoA + CO2 + NADH + H+ (R00705, EC 1.2.1.18, 1.2.1.27). Catalysed by malonate-semialdehyde dehydrogenase (acetylating) / methylmalonate-semialdehyde dehydrogenase: EI983_10615.
  3-Oxopropanoate => Acetyl-CoA. 3-Oxopropanoate + CoA + NADP+ <=> Acetyl-CoA + CO2 + NADPH + H+ (R00706, EC 1.2.1.18). Catalysed by malonate-semialdehyde dehydrogenase (acetylating) / methylmalonate-semialdehyde dehydrogenase: EI983_10615.
  Glycerone phosphate => D-Glyceraldehyde 3-phosphate. D-Glyceraldehyde 3-phosphate <=> Glycerone phosphate (R01015, EC 5.3.1.1). Catalysed by triosephosphate isomerase (TIM): EI983_10475.
  myo-Inositol 4-phosphate => myo-Inositol. myo-Inositol 4-phosphate + H2O <=> myo-Inositol + Orthophosphate (R01186, EC 3.1.3.25). Catalysed by myo-inositol-1(or 4)-monophosphatase: EI983_04765, EI983_11930.

Name of this pathway: Inositol phosphate metabolism - Roseovarius faecimaris
KEGG pathway rom00562
Class: Metabolism > Carbohydrate metabolism
